Cytokinins 9-N-glucoside biosynthesis

Organism: Corymbia citriodora
Source: Plant Reactome R-CCI-1119375; GO: cytokinin biosynthetic process (GO:0009691)

Inferred computationally, by protein orthology, from the curated rice pathway; names of forms and residue numbers follow that pathway's proteins.

Part of: Hormone signaling, transport, and metabolism

Steps (the source gives no order):

1. trans-zeatin+UDP-D-glucose->trans-zeatin-9-N-glucoside+UDP
Equation: trans-zeatin + UDP-Glc → trans-zeatin-9-N-glucoside + UDP
Takes place in: cytosol
Where:
  UDP-Glc = UDP-alpha-D-glucose(2-)
  trans-zeatin-9-N-glucoside = 9-(alpha-D-glucosyl)-trans-zeatin

2. dihydrozeatin+UDP-D-glucose->dihydrozeatin-9-N-glucoside+UDP
Equation: dihydrozeatin + UDP-Glc → dihydrozeatin-9-N-glucoside + UDP
Takes place in: cytosol
Where:
  dihydrozeatin-9-N-glucoside = 9-(alpha-D-glucosyl)dihydrozeatin

3. isopentenyladenine+UDP-D-glucose->isopentenyladenine-9-N-glucoside+UDP
Equation: isopentenyladenine + UDP-Glc → isopentenyladenine-9-N-glucoside + UDP
Takes place in: cytosol
Catalyst: UDP glucosyltransferase, hexosyltransferase activity (EC 2.4.1)
Where:
  isopentenyladenine = N(6)-dimethylallyladenine
  isopentenyladenine-9-N-glucoside = 9-(alpha-D-glucosyl)-N(6)-isopentenyladenine
  UDP glucosyltransferase = any of Homologues of UDP-glucoronosyl and UDP-glucosyl transferase domain containing protein (LOC_OS07G13770.1), Homologues of cytokinin-N-glucosyltransferase 1 (LOC_OS03G60960.1), Homologues of flavonol-3-O-glycoside-7-O-glucosyltransferase 1 (LOC_OS01G08090.1)
  Homologues of UDP-glucoronosyl and UDP-glucosyl transferase domain containing protein (LOC_OS07G13770.1) = any of gene-BT93_A1855, gene-BT93_G2201, gene-BT93_G2313, gene-BT93_J1436, gene-BT93_J1451, gene-BT93_E2482, gene-BT93_G2311, gene-BT93_J0053, gene-BT93_G2202, gene-BT93_E2483, gene-BT93_J0054, gene-BT93_H3687, gene-BT93_E2485, gene-BT93_G2203, gene-BT93_G2312, gene-BT93_E2486, gene-BT93_J1086, gene-BT93_H3688, gene-BT93_J1447, gene-BT93_J1455
  Homologues of cytokinin-N-glucosyltransferase 1 (LOC_OS03G60960.1) = any of gene-BT93_A1855, gene-BT93_G2201, gene-BT93_G2313, gene-BT93_J1436, gene-BT93_J1451, gene-BT93_E2482, gene-BT93_J1437, gene-BT93_G2311, gene-BT93_J0053, gene-BT93_G2202, gene-BT93_E2483, gene-BT93_J0054, gene-BT93_E2485, gene-BT93_H3687, gene-BT93_G2203, gene-BT93_G2312, gene-BT93_E2486, gene-BT93_J1086, gene-BT93_H3688, gene-BT93_J1447, gene-BT93_J1455
  Homologues of flavonol-3-O-glycoside-7-O-glucosyltransferase 1 (LOC_OS01G08090.1) = any of gene-BT93_A1134, gene-BT93_C1140, gene-BT93_L1862, gene-BT93_A1133, gene-BT93_A1135, gene-BT93_A0995, gene-BT93_L2755, gene-BT93_I1338

4. benzyladenine+UDP-D-glucose->benzyladenine-9-N-glucoside+UDP
Equation: benzyladenine + UDP-Glc → benzyladenine-9-N-glucoside + UDP
Takes place in: cytosol
Where:
  benzyladenine = N-benzyladenine
  benzyladenine-9-N-glucoside = N-benzyl-9-(alpha-D-glucosyl)adenine

5. kinetin+UDP-D-glucose->kinetin-9-N-glucoside+UDP
Equation: kinetin + UDP-Glc → kinetin-9-N-glucoside + UDP
Takes place in: cytosol
Where:
  kinetin-9-N-glucoside = 9-(alpha-D-glucosyl)kinetin

6. cis-zeatin+UDP-D-glucose->cis-zeatin-9-N-glucoside+UDP
Equation: cis-zeatin + UDP-Glc → cis-zeatin-9-N-glucoside + UDP
Takes place in: cytosol
Where:
  cis-zeatin-9-N-glucoside = 9-(alpha-D-glucosyl)-cis-zeatin

Members (29): gene-BT93_A0995, gene-BT93_A1133, gene-BT93_A1134, gene-BT93_A1135, gene-BT93_A1855, gene-BT93_C1140, gene-BT93_E2482, gene-BT93_E2483, gene-BT93_E2485, gene-BT93_E2486, gene-BT93_G2201, gene-BT93_G2202, gene-BT93_G2203, gene-BT93_G2311, gene-BT93_G2312, gene-BT93_G2313, gene-BT93_H3687, gene-BT93_H3688, gene-BT93_I1338, gene-BT93_J0053, gene-BT93_J0054, gene-BT93_J1086, gene-BT93_J1436, gene-BT93_J1437, gene-BT93_J1447, gene-BT93_J1451, gene-BT93_J1455, gene-BT93_L1862, gene-BT93_L2755